Organism: Amnibacterium kyonggiense. Proteins placed by automatic annotation (unreviewed entries).

Sub-pathway: IMP from 5-formamido-1-(5-phospho-D-ribosyl)imidazole-4-carboxamide
Step 1 of 1: IMP cyclohydrolase (EC 3.5.4.10); phosphoribosylaminoimidazolecarboxamide formyltransferase (EC 2.1.2.3). Genes: purH (CLV52_0760, A0A4R7FR54)
  IMP + H2O = 5-formamido-1-(5-phospho-D-ribosyl)imidazole-4-carboxamide [RHEA:18445]
  (6R)-10-formyltetrahydrofolate + 5-amino-1-(5-phospho-beta-D-ribosyl)imidazole-4-carboxamide = 5-formamido-1-(5-phospho-D-ribosyl)imidazole-4-carboxamide + (6S)-5,6,7,8-tetrahydrofolate [RHEA:22192]

Sub-pathway: N(1)-(5-phospho-D-ribosyl)glycinamide from 5-phospho-alpha-D-ribose 1-diphosphate
Step 1 of 2: amidophosphoribosyltransferase (EC 2.4.2.14). Genes: purF (CLV52_0498, A0A4R7FQA1)
  5-phospho-beta-D-ribosylamine + L-glutamate + diphosphate = 5-phospho-alpha-D-ribose 1-diphosphate + L-glutamine + H2O [RHEA:14905]
Step 2 of 2: phosphoribosylamine--glycine ligase (EC 6.3.4.13). Genes: purD (CLV52_0492, A0A4R7FQH0)
  5-phospho-beta-D-ribosylamine + glycine + ATP = N(1)-(5-phospho-beta-D-ribosyl)glycinamide + ADP + phosphate + H(+) [RHEA:17453]

Sub-pathway: N(2)-formyl-N(1)-(5-phospho-D-ribosyl)glycinamide from N(1)-(5-phospho-D-ribosyl)glycinamide (10-formyl THF route)
Step 1 of 1: phosphoribosylglycinamide formyltransferase 1 (EC 2.1.2.2). Genes: purN (CLV52_0759, A0A4R7FQX2)
  N(1)-(5-phospho-beta-D-ribosyl)glycinamide + (6R)-10-formyltetrahydrofolate = N(2)-formyl-N(1)-(5-phospho-beta-D-ribosyl)glycinamide + (6S)-5,6,7,8-tetrahydrofolate + H(+) [RHEA:15053]

Sub-pathway: 5-amino-1-(5-phospho-D-ribosyl)imidazole from N(2)-formyl-N(1)-(5-phospho-D-ribosyl)glycinamide
Step 1 of 2: phosphoribosylformylglycinamidine synthase (EC 6.3.5.3). Genes: purL (CLV52_0486, A0A4R7FQ89), purS (CLV52_0489, A0A4R7FQC9)
  N(2)-formyl-N(1)-(5-phospho-beta-D-ribosyl)glycinamide + L-glutamine + ATP + H2O = 2-formamido-N(1)-(5-O-phospho-beta-D-ribosyl)acetamidine + L-glutamate + ADP + phosphate + H(+) [RHEA:17129]
Step 1 of 2: phosphoribosylformylglycinamidine synthase (EC 6.3.5.3); glutaminase (EC 3.5.1.2). Genes: purQ (CLV52_0488, A0A4R7FQ92)
  N(2)-formyl-N(1)-(5-phospho-beta-D-ribosyl)glycinamide + L-glutamine + ATP + H2O = 2-formamido-N(1)-(5-O-phospho-beta-D-ribosyl)acetamidine + L-glutamate + ADP + phosphate + H(+) [RHEA:17129]
  L-glutamine + H2O = L-glutamate + NH4(+) [RHEA:15889]
Step 2 of 2: phosphoribosylformylglycinamidine cyclo-ligase (EC 6.3.3.1). Genes: purM (CLV52_0499, A0A4R7FQD5)
  2-formamido-N(1)-(5-O-phospho-beta-D-ribosyl)acetamidine + ATP = 5-amino-1-(5-phospho-beta-D-ribosyl)imidazole + ADP + phosphate + H(+) [RHEA:23032]

Sub-pathway: 5-amino-1-(5-phospho-D-ribosyl)imidazole-4-carboxylate from 5-amino-1-(5-phospho-D-ribosyl)imidazole (N5-CAIR route)
Step 1 of 2: 5-(carboxyamino)imidazole ribonucleotide synthase (EC 6.3.4.18). Genes: purK (CLV52_3515, A0A4R7FFL4)
  5-amino-1-(5-phospho-beta-D-ribosyl)imidazole + hydrogencarbonate + ATP = 5-carboxyamino-1-(5-phospho-D-ribosyl)imidazole + ADP + phosphate + 2 H(+) [RHEA:19317]
Step 2 of 2: 5-(carboxyamino)imidazole ribonucleotide mutase (EC 5.4.99.18). Genes: purE (CLV52_3514, A0A4R7FH44)
  5-carboxyamino-1-(5-phospho-D-ribosyl)imidazole + H(+) = 5-amino-1-(5-phospho-D-ribosyl)imidazole-4-carboxylate [RHEA:13193]

Sub-pathway: 5-amino-1-(5-phospho-D-ribosyl)imidazole-4-carboxamide from 5-amino-1-(5-phospho-D-ribosyl)imidazole-4-carboxylate
Step 1 of 2: phosphoribosylaminoimidazolesuccinocarboxamide synthase (EC 6.3.2.6). Genes: purC (CLV52_0491, A0A4R7FQ96)
  5-amino-1-(5-phospho-D-ribosyl)imidazole-4-carboxylate + L-aspartate + ATP = (2S)-2-[5-amino-1-(5-phospho-beta-D-ribosyl)imidazole-4-carboxamido]succinate + ADP + phosphate + 2 H(+) [RHEA:22628]

Sub-pathway: formate from 10-formyl-5,6,7,8-tetrahydrofolate
Step 1 of 1: formyltetrahydrofolate deformylase (EC 3.5.1.10). Genes: purU (CLV52_3659, A0A4R7FCJ4), purU (CLV52_0768, A0A4V3EB35)
  (6R)-10-formyltetrahydrofolate + H2O = (6S)-5,6,7,8-tetrahydrofolate + formate + H(+) [RHEA:19833]

Pathway: IMP biosynthesis via de novo pathway (purine metabolism) in Amnibacterium kyonggiense.
